# RNA processing > RNA modification > mRNA methylation > adenosine N6-methylation > adenosine N6-methyltransferase complex

Organism: Salvia bowleyana
Source: MapMan bin assignment (PLAZA 5.0)

RNA processing > RNA modification > mRNA methylation > adenosine N6-methylation > adenosine N6-methyltransferase complex > component MTA (1):
SalBow6G6472

RNA processing > RNA modification > mRNA methylation > adenosine N6-methylation > adenosine N6-methyltransferase complex > component MTB (1):
- SalBow7G4258

RNA processing > RNA modification > mRNA methylation > adenosine N6-methylation > adenosine N6-methyltransferase complex > regulatory component FIP37 (1):
SalBow5G0548

Identifier: 16.5.8.1.1
Parent bin: RNA processing > RNA modification > mRNA methylation > adenosine N6-methylation
Child terms with annotated genes: RNA processing > RNA modification > mRNA methylation > adenosine N6-methylation > adenosine N6-methyltransferase complex > component MTA (1); RNA processing > RNA modification > mRNA methylation > adenosine N6-methylation > adenosine N6-methyltransferase complex > component MTB (1); RNA processing > RNA modification > mRNA methylation > adenosine N6-methylation > adenosine N6-methyltransferase complex > regulatory component FIP37 (1)
